EMBL GEMs Thermus amyloliquefaciens YIM 77409: Methylglyoxal Metabolism
Organism: Thermus amyloliquefaciens YIM 77409
4 reactions and 4 genes.
The model file names no subsystems; reactions are grouped by the subsystem or pathway that their identifiers have in BiGG, VMH, KEGG or MetaCyc, so a group may be only a fragment of its pathway.

1. Hydroxyacylglutathione hydrolase (GLYOX), EC 3.1.2.6
   H2O + (R)-S-Lactoylglutathione → Reduced glutathione + H+ + D-Lactate  (cytosol)
   Genes: WP_038057412.1 or WP_038058413.1

2. Lacaldehyde reductase (R-propane-1,2-diol forming) (LCARR), EC 1.1.1.77
   H+ + D-Lactaldehyde + NADH ⇌ (R)-Propane-1,2-diol + NAD+  (cytosol)

3. Methylglyoxal synthase (MGSA), EC 4.2.3.3
   Dihydroxyacetone phosphate → Methylglyoxal + Phosphate  (cytosol)
   Genes: WP_038058727.1 (can also be spontaneous)

4. Aldose reductase (methylglyoxal) (ALR2), EC 1.1.1.-
   H+ + Methylglyoxal + NADPH → Acetol + NADP+  (cytosol)
   Genes: WP_038055739.1